One subsystem of EMBL GEMs Flavobacterium daejeonense DSM 17708, a genome-scale metabolic model of Flavobacterium daejeonense DSM 17708: 3 reactions and 3 genes.
The model file names no subsystems; reactions are grouped by the subsystem or pathway that their identifiers have in BiGG, VMH, KEGG or MetaCyc, so a group may be only a fragment of its pathway.

1. L-alanine dehydrogenase, EC 1.4.1.1
   L-Alanine + H2O + NAD+ => H+ + NADH + Ammonium + Pyruvate  (cytosol)
   Genes: WP_026713591.1

2. PUTA3, EC 1.2.1.88
   L-Glutamate 5-semialdehyde + H2O + NAD+ => L-Glutamate + 2 H+ + NADH  (cytosol)
   Genes: WP_026713584.1

3. Ornithine transacetylase, EC 2.3.1.35
   N2-Acetyl-L-ornithine + L-Glutamate <=> N-Acetyl-L-glutamate + Ornithine  (cytosol)
   Genes: WP_035141511.1

Genes: WP_026713591.1, WP_035141511.1, WP_026713584.1

Subsystem: Amino Acid Metabolism